Fatty acid beta-oxidation in Candidatus Propionivibrio aalborgensis

Class: Lipid metabolism. Proteins placed by automatic annotation (unreviewed entries).

Member: 3-hydroxyacyl-CoA dehydrogenase (EC 1.1.1.35). Genes: PROAA_1070014 (A0A1A8XEF2)
  a (3S)-3-hydroxyacyl-CoA + NAD(+) = a 3-oxoacyl-CoA + NADH + H(+) [RHEA:22432]
